Organism: Arthrobacter glacialis. Proteins placed by automatic annotation (unreviewed entries).

Sub-pathway: L-homocysteine from O-succinyl-L-homoserine
Step 1 of 1. Genes: metZ (CVS27_00335, A0A2S4A0Y4)
  O-succinyl-L-homoserine + hydrogen sulfide = L-homocysteine + succinate [RHEA:27826]

Sub-pathway: L-homoserine from L-aspartate
Step 1 of 3: aspartate kinase (EC 2.7.2.4). Genes: CVS27_07315 (A0A2S3ZZP2)
  L-aspartate + ATP = 4-phospho-L-aspartate + ADP [RHEA:23776]
Step 2 of 3: aspartate-semialdehyde dehydrogenase (EC 1.2.1.11). Genes: asd (CVS27_06420, A0A2S3ZY37)
  L-aspartate 4-semialdehyde + phosphate + NADP(+) = 4-phospho-L-aspartate + NADPH + H(+) [RHEA:24284]
Step 3 of 3: homoserine dehydrogenase (EC 1.1.1.3). Genes: CVS27_04590 (A0A2S3ZZK2)
  L-homoserine + NAD(+) = L-aspartate 4-semialdehyde + NADH + H(+) [RHEA:15757]
  L-homoserine + NADP(+) = L-aspartate 4-semialdehyde + NADPH + H(+) [RHEA:15761]

Sub-pathway: O-acetyl-L-homoserine from L-homoserine
Step 1 of 1: homoserine O-acetyltransferase (EC 2.3.1.31). Genes: metXA (CVS27_19095, A0A2S3ZRF3)
  L-homoserine + acetyl-CoA = O-acetyl-L-homoserine + CoA [RHEA:13701]

Not placed at a step:
Other members. Genes: CVS27_14305 (A0A2S3ZV96), CVS27_09760 (A0A2S3ZWT9)

Pathway: L-methionine biosynthesis via de novo pathway (amino-acid biosynthesis) in Arthrobacter glacialis.
